Organism: Aspergillus leporis. Proteins placed by automatic annotation (unreviewed entries).

Sub-pathway: S-adenosyl-L-methionine from L-methionine
Step 1 of 1: methionine adenosyltransferase (EC 2.5.1.6). Genes: BDV29DRAFT_58684 (A0A5N5WLE0)
  L-methionine + ATP + H2O = S-adenosyl-L-methionine + phosphate + diphosphate [RHEA:21080]

Not placed at a step:
Other members. Genes: BDV29DRAFT_179913 (A0A5N5WR76)

Pathway: S-adenosyl-L-methionine biosynthesis (amino-acid biosynthesis) in Aspergillus leporis.
